Cofactor and Prosthetic Group Biosynthesis in Thermoanaerobacterium thermosaccharolyticum DSM 571
Subsystem of EMBL GEMs Thermoanaerobacterium thermosaccharolyticum DSM 571, a genome-scale metabolic model of Thermoanaerobacterium thermosaccharolyticum DSM 571. It holds 89 reactions and 71 genes.
The model file names no subsystems; reactions are grouped by the subsystem or pathway that their identifiers have in BiGG, VMH, KEGG or MetaCyc, so a group may be only a fragment of its pathway.

reaction | equation | compartment | EC | gene rule | PMID
4-aminobenzoate synthase | 4-amino-4-deoxychorismate → 4-Aminobenzoate + H+ + Pyruvate | cytosol | 4.1.3.38 | mltG | -
Dihydropteroate synthase | 4-Aminobenzoate + 6-hydroxymethyl-dihydropterin pyrophosphate → Dihydropteroate + Diphosphate | cytosol | 2.5.1.15 | TTHE_RS01820 or folP | -
Dihydrofolate synthase | ATP + Dihydropteroate + L-Glutamate → ADP + 7,8-Dihydrofolate + H+ + Phosphate | cytosol | 6.3.2.17 | TTHE_RS05160 | -
Dihydrofolate reductase | 7,8-Dihydrofolate + H+ + NADPH ⇌ NADP+ + 5,6,7,8-Tetrahydrofolate | cytosol | 1.5.1.3 | - | -
1-deoxy-D-xylulose 5-phosphate synthase | Glyceraldehyde 3-phosphate + H+ + Pyruvate → CO2 + 1-deoxy-D-xylulose 5-phosphate | cytosol | 2.2.1.7 | dxs | -
1-deoxy-D-xylulose reductoisomerase | 1-deoxy-D-xylulose 5-phosphate + H+ + NADPH → 2-C-methyl-D-erythritol 4-phosphate + NADP+ | cytosol | 1.1.1.267 | dxr | -
2-C-methyl-D-erythritol 4-phosphate cytidylyltransferase | 2-C-methyl-D-erythritol 4-phosphate + CTP + H+ → 4-(cytidine 5'-diphospho)-2-C-methyl-D-erythritol + Diphosphate | cytosol | 2.7.7.60 | ispD | -
4-(cytidine 5'-diphospho)-2-C-methyl-D-erythritol kinase | 4-(cytidine 5'-diphospho)-2-C-methyl-D-erythritol + ATP → 2-phospho-4-(cytidine 5'-diphospho)-2-C-methyl-D-erythritol + ADP + H+ | cytosol | 2.7.1.148 | ispE | -
2-C-methyl-D-erythritol 2,4-cyclodiphosphate synthase | 2-phospho-4-(cytidine 5'-diphospho)-2-C-methyl-D-erythritol → 2-C-methyl-D-erythritol 2,4-cyclodiphosphate + CMP | cytosol | 4.6.1.12 | ispF | -
2C-methyl-D-erythritol 2,4 cyclodiphosphate dehydratase | 2-C-methyl-D-erythritol 2,4-cyclodiphosphate + NADH → 1-hydroxy-2-methyl-2-(E)-butenyl 4-diphosphate + H2O + NAD+ | cytosol | - | ispG | -
1-hydroxy-2-methyl-2-(E)-butenyl 4-diphosphate reductase (dmpp) | H+ + 1-hydroxy-2-methyl-2-(E)-butenyl 4-diphosphate + NADH → Dimethylallyl diphosphate + H2O + NAD+ | cytosol | 1.17.1.2 | TTHE_RS06760 | -
Dimethylallyltranstransferase | Dimethylallyl diphosphate + Isopentenyl diphosphate → Geranyl diphosphate + Diphosphate | cytosol | 2.5.1.1 | WP_013297560.1 or TTHE_RS06515 | -
Geranyltranstransferase | Geranyl diphosphate + Isopentenyl diphosphate → Farnesyl diphosphate + Diphosphate | cytosol | 2.5.1.10 | WP_013297560.1 or TTHE_RS06515 | -
Octaprenyl pyrophosphate synthase | Farnesyl diphosphate + 5 Isopentenyl diphosphate → All-trans-Octaprenyl diphosphate + 5 Diphosphate | cytosol | 2.5.1.90 | WP_013297560.1 | -
1,4-dihydroxy-2-naphthoate octaprenyltransferase | 1,4-Dihydroxy-2-naphthoate + All-trans-Octaprenyl diphosphate → 2-Demethylmenaquinone 8 + CO2 + H+ + Diphosphate | cytosol | - | menA | -
Undecaprenyl diphosphate synthase | Farnesyl diphosphate + 8 Isopentenyl diphosphate → 8 Diphosphate + Undecaprenyl diphosphate | cytosol | 2.5.1, 2.5.1.31, 2.5.1. | WP_013297734.1 or TTHE_RS07050 | -
1-hydroxy-2-methyl-2-(E)-butenyl 4-diphosphate reductase (ipdp) | H+ + 1-hydroxy-2-methyl-2-(E)-butenyl 4-diphosphate + NADH → H2O + Isopentenyl diphosphate + NAD+ | cytosol | 1.17.1.2 | TTHE_RS06760 | -
Thiazole phosphate synthesis | ATP + L-Cysteine + 1-deoxy-D-xylulose 5-phosphate + L-Tyrosine → 4-Methyl-5-(2-phosphoethyl)-thiazole + L-Alanine + AMP + CO2 + H+ + H2O + Diphosphate + 4-Hydroxy-benzyl alcohol | cytosol | - | hydG or (WP_013297731.1 and thiI) | -
Thiamine-phosphate diphosphorylase | 2-Methyl-4-amino-5-hydroxymethylpyrimidine diphosphate + 4-Methyl-5-(2-phosphoethyl)-thiazole + H+ → Diphosphate + Thiamin monophosphate | cytosol | 2.5.1.3 | thiE | -
Thiamine-phosphate kinase | ATP + Thiamin monophosphate → ADP + Thiamine diphosphate | cytosol | 2.7.4.16 | - | -
Alanine transaminase | L-Alanine + Pyridoxal 5'-phosphate → Pyridoxamine 5'-phosphate + Pyruvate | cytosol | - | TTHE_RS02890 | -
Pyridoxamine 5'-phosphate oxidase | H2O + O2 + Pyridoxamine 5'-phosphate → Hydrogen peroxide + Ammonium + Pyridoxal 5'-phosphate | cytosol | 1.4.3.5 | TTHE_RS02710 | -
D-alanine transaminase | D-Alanine + Pyridoxal 5'-phosphate → Pyridoxamine 5'-phosphate + Pyruvate | cytosol | - | TTHE_RS02890 | -
S-adenosylmethione:2-demthylmenaquinole methyltransferase (menaquinone 8) | 2-Demethylmenaquinol 8 + S-Adenosyl-L-methionine → S-Adenosyl-L-homocysteine + H+ + Menaquinol 8 | cytosol | 2.1.1.163 | TTHE_RS01745 | -
4-amino-2-methyl-5-phosphomethylpyrimidine synthetase | 5-amino-1-(5-phospho-D-ribosyl)imidazole + H2O + NAD+ → 4-Amino-2-methyl-5-phosphomethylpyrimidine + 2 Formate + 3 H+ + NADH | cytosol | - | thiC | -
Phosphomethylpyrimidine kinase | 4-Amino-2-methyl-5-phosphomethylpyrimidine + ATP → 2-Methyl-4-amino-5-hydroxymethylpyrimidine diphosphate + ADP | cytosol | 2.7.4.7 | thiD | -
Aspartate 1-decarboxylase | L-Aspartate + H+ → Beta-Alanine + CO2 | cytosol | 4.1.1.15 | panD | -
Pantothenate synthase | Beta-Alanine + ATP + (R)-Pantoate → AMP + H+ + (R)-Pantothenate + Diphosphate | cytosol | 6.3.2.1 | panC | -
Pantothenate kinase | ATP + (R)-Pantothenate → D-4'-Phosphopantothenate + ADP + H+ | cytosol | 2.7.1.33 | TTHE_RS01840 | -
Phosphopantothenate-cysteine ligase | D-4'-Phosphopantothenate + CTP + L-Cysteine → N-((R)-4-Phosphopantothenoyl)-L-cysteine + CMP + H+ + Diphosphate | cytosol | 6.3.2.5 | coaBC | -
Phosphopantothenoylcysteine decarboxylase | N-((R)-4-Phosphopantothenoyl)-L-cysteine + H+ → CO2 + Pantetheine 4'-phosphate | cytosol | 4.1.1.36 | coaBC | -
Pantetheine-phosphate adenylyltransferase | ATP + H+ + Pantetheine 4'-phosphate → Dephospho-CoA + Diphosphate | cytosol | 2.7.7.3 | coaD | -
Dephospho-CoA kinase | ATP + Dephospho-CoA → ADP + CoA + H+ | cytosol | 2.7.1.24 | coaE | -
L-aspartate oxidase | L-Aspartate + Ubiquinone-8 → H+ + Iminoaspartate + Ubiquinol-8 | cytosol | - | nadB | -
Quinolinate synthase | Dihydroxyacetone phosphate + Iminoaspartate → 2 H2O + Phosphate + Quinolinate | cytosol | 2.5.1.72 | nadA | -
Nicotinate-nucleotide diphosphorylase (carboxylating) | 2 H+ + 5-Phospho-alpha-D-ribose 1-diphosphate + Quinolinate → CO2 + Nicotinate D-ribonucleotide + Diphosphate | cytosol | 2.4.2.19 | TTHE_RS05475 or nadC | -
L-aspartate oxidase | L-Aspartate + Menaquinone 8 → H+ + Iminoaspartate + Menaquinol 8 | cytosol | - | nadB | -
L-aspartate oxidase | L-Aspartate + Fumarate → H+ + Iminoaspartate + Succinate | cytosol | 1.5.99 | nadB | -
L-aspartate oxidase | L-Aspartate + O2 → H+ + Hydrogen peroxide + Iminoaspartate | cytosol | 1.4.3.16 | nadB | -
Biotin synthase | Dethiobiotin + 2 Sulfur ⇌ Biotin + Hydrogen sulfide | cytosol | 2.8.1.6 | hydE | -
3,4-Dihydroxy-2-butanone-4-phosphate synthase | D-Ribulose 5-phosphate → 3,4-dihydroxy-2-butanone 4-phosphate + Formate + H+ | cytosol | 4.1.99.12 | TTHE_RS00115 | -
Riboflavin synthase | 4-(1-D-Ribitylamino)-5-aminouracil + 3,4-dihydroxy-2-butanone 4-phosphate → 6,7-Dimethyl-8-(1-D-ribityl)lumazine + 2 H2O + Phosphate | cytosol | 2.5.1.78 | TTHE_RS00110 or ribH | -
Riboflavin synthase | 2 6,7-Dimethyl-8-(1-D-ribityl)lumazine → 4-(1-D-Ribitylamino)-5-aminouracil + Riboflavin | cytosol | 2.5.1.9 | TTHE_RS00110 | -
Riboflavin kinase | ATP + Riboflavin → ADP + FMN + H+ | cytosol | 2.7.1.26 | TTHE_RS06975 | -
FMN adenylyltransferase | ATP + FMN + H+ → FAD + Diphosphate | cytosol | 2.7.7.2 | TTHE_RS06975 | -
FMN reductase | FMN + H+ + NADH → Reduced FMN + NAD+ | cytosol | 1.5.1.42 | TTHE_RS12400 | -
1,4-dihydroxy-2-napthoyl-CoA synthase | H+ + O-Succinylbenzoyl-CoA → 1,4-dihydroxy-2-napthoyl-CoA + H2O | cytosol | - | - | -
1,4-dihydroxy-2-napthoyl-CoA thioesterase | 1,4-dihydroxy-2-napthoyl-CoA + H2O → CoA + 1,4-Dihydroxy-2-naphthoate + H+ | cytosol | - | TTHE_RS03860 | -
Erythrose 4-phosphate dehydrogenase | D-Erythrose 4-phosphate + H2O + NAD+ ⇌ 4-Phospho-D-erythronate + 2 H+ + NADH | cytosol | 1.2.1.72 | gap | -
Erythronate 4-phosphate (4per) dehydrogenase | 4-Phospho-D-erythronate + NAD+ ⇌ H+ + NADH + 2-Oxo-3-hydroxy-4-phosphobutanoate | cytosol | 1.1.1.290 | serA | -
O-Phospho-4-hydroxy-L-threonine:2-oxoglutarate aminotransferase | L-Glutamate + 2-Oxo-3-hydroxy-4-phosphobutanoate ⇌ 2-Oxoglutarate + O-Phospho-4-hydroxy-L-threonine | cytosol | 2.6.1.52 | - | -
4-Hydroxy-L-threonine synthase | H2O + O-Phospho-4-hydroxy-L-threonine → 4-Hydroxy-L-threonine + Phosphate | cytosol | 4.2.3.1 | thrC | -
4-Hydroxy-L-threonine kinase | 4-Hydroxy-L-threonine + ATP → ADP + H+ + O-Phospho-4-hydroxy-L-threonine | cytosol | 2.7.1 | - | -
Glutathione oxidoreductase | Oxidized glutathione + H+ + NADPH ⇌ 2 Reduced glutathione + NADP+ | cytosol | 1.8.1.7 | - | -
GTP cyclohydrolase I | GTP + H2O → 2-Amino-4-hydroxy-6-(erythro-1,2,3-trihydroxypropyl)dihydropteridine triphosphate + Formate + H+ | cytosol | 3.5.4.16 | folE or queF | -
Dihydroneopterin triphosphate pyrophosphatase | 2-Amino-4-hydroxy-6-(erythro-1,2,3-trihydroxypropyl)dihydropteridine triphosphate + H2O → Dihydroneopterin monophosphate + H+ + Diphosphate | cytosol | 3.6.1.67 | TTHE_RS00700 or TTHE_RS05410 | -
Dihydroneopterin monophosphate dephosphorylase | Dihydroneopterin monophosphate + H2O → Dihydroneopterin + Phosphate | cytosol | 3.6.1.- | TTHE_RS00700 or TTHE_RS05410 | -
Dihydroneopterin aldolase reversible | Dihydroneopterin ⇌ 6-hydroxymethyl dihydropterin + Glycolaldehyde | cytosol | 4.1.2.25 | fsa | -
6-hydroxymethyl-dihydropterin pyrophosphokinase | 6-hydroxymethyl dihydropterin + ATP → 6-hydroxymethyl-dihydropterin pyrophosphate + AMP + H+ | cytosol | 2.7.6.3 | folK | -
GTP cyclohydrolase II (25drapp) | GTP + 3 H2O → 2,5-Diamino-6-(ribosylamino)-4-(3H)-pyrimidinone 5'-phosphate + Formate + 2 H+ + Diphosphate | cytosol | 3.5.4.25 | TTHE_RS00115 | -
Diaminohydroxyphosphoribosylaminopryrimidine deaminase (25drapp) | 2,5-Diamino-6-(ribosylamino)-4-(3H)-pyrimidinone 5'-phosphate + H+ + H2O → 5-Amino-6-(5'-phosphoribosylamino)uracil + Ammonium | cytosol | 3.5.4.26 | WP_013296597.1 | -
5-amino-6-(5-phosphoribosylamino)uracil reductase | 5-Amino-6-(5'-phosphoribosylamino)uracil + H+ + NADPH → 5-Amino-6-(5'-phosphoribitylamino)uracil + NADP+ | cytosol | 1.1.1.193 | WP_013296597.1 | -
Pyrimidine phosphatase | 5-Amino-6-(5'-phosphoribitylamino)uracil + H2O → 4-(1-D-Ribitylamino)-5-aminouracil + Phosphate | cytosol | 3.1.3.- | - | -
GTP diphosphokinase | ATP + GTP → AMP + Guanosine 3'-diphosphate 5'-triphosphate + H+ | cytosol | 2.7.6.5 | TTHE_RS07700 | -
Guanosine 3'-diphosphate 5'-triphosphate 3'-diphosphatase | Guanosine 3'-diphosphate 5'-triphosphate + H2O → GTP + Diphosphate | cytosol | 3.1.7.2 | - | -
Hydroxyethylthiazole kinase | 4-Methyl-5-(2-hydroxyethyl)-thiazole + ATP → 4-Methyl-5-(2-phosphoethyl)-thiazole + ADP + H+ | cytosol | 2.7.1.50 | thiM | -
Hydroxymethylpyrimidine kinase (ATP) | 4-Amino-5-hydroxymethyl-2-methylpyrimidine + ATP → 4-Amino-2-methyl-5-phosphomethylpyrimidine + ADP + H+ | cytosol | 2.7.1.49 | thiD | -
3-methyl-2-oxobutanoate hydroxymethyltransferase | 3-Methyl-2-oxobutanoate + H2O + 5,10-Methylenetetrahydrofolate → 2-Dehydropantoate + 5,6,7,8-Tetrahydrofolate | cytosol | 2.1.2.11 | panB | -
2-dehydropantoate 2-reductase | 2-Dehydropantoate + H+ + NADPH → NADP+ + (R)-Pantoate | cytosol | 1.1.1.169 | ilvC | -
NAD diphosphatase | H2O + NAD+ → AMP + 2 H+ + NMN | cytosol | 3.6.1.9 | ligA | -
Nicotinamide-nucleotide adenylyltransferase | ATP + H+ + NMN → NAD+ + Diphosphate | cytosol | 2.7.7.18 | TTHE_RS13600 | -
NAD kinase | ATP + NAD+ → ADP + H+ + NADP+ | cytosol | 2.7.1.23 | TTHE_RS06535 | -
NAD synthase (nh3) | ATP + Deamino-NAD+ + Ammonium → AMP + H+ + NAD+ + Diphosphate | cytosol | 6.3.1.5 | mnmA | -
Nicotinamidase | H2O + Nicotinamide → Nicotinate + Ammonium | cytosol | 3.5.1.19 | TTHE_RS03565 | -
Ribosylnicotinamide kinase | ATP + N Ribosylnicotinamide C11H15N2O5 → ADP + H+ + NMN | cytosol | 2.7.1.22 | TTHE_RS03495 | -
5'-deoxyadenosine nuclosidase | 5'-Deoxyadenosine + H2O → 5'-deoxyribose + Adenine | cytosol | - | - | -
Biotin synthase | [2Fe-2S] iron-sulfur cluster + S-Adenosyl-L-methionine + Dethiobiotin → [2Fe-1S] desulfurated iron-sulfur cluster + Biotin + 5'-Deoxyadenosine + H+ + L-Methionine | cytosol | - | - | -
ISC [2Fe-2S] regeneration | [2Fe-1S] desulfurated iron-sulfur cluster + IscS with bound sulfur + IscU scaffold protein → 4 H+ + IscS sulfur acceptor protein + IscU with bound [2Fe-2S] cluster | cytosol | - | nifS and sufU | -
ISC Cysteine desulfuration | L-Cysteine + IscS sulfur acceptor protein → L-Alanine + IscS with bound sulfur | cytosol | - | nifS | -
ISC [2Fe-2S] Transfer | 4 H+ + IscU with bound [2Fe-2S] cluster → [2Fe-2S] iron-sulfur cluster + IscU scaffold protein | cytosol | - | - | -
Glutamate-1-semialdehyde aminotransferase | L-Glutamate 1-semialdehyde ⇌ 5-Amino-4-oxopentanoate | cytosol | 5.4.3.8 | hemL | -
Porphobilinogen synthase | 2 5-Amino-4-oxopentanoate → H+ + 2 H2O + Porphobilinogen | cytosol | 4.2.1.24 | hemB | -
Hydroxymethylbilane synthase | H2O + 4 Porphobilinogen → Hydroxymethylbilane + 4 Ammonium | cytosol | 4.3.1.8 | hemC | -
Uroporphyrinogen-III synthase | Hydroxymethylbilane → H2O + Uroporphyrinogen III | cytosol | 4.2.1.75 | cobA | -
Uroporphyrinogen methyltransferase | 2 S-Adenosyl-L-methionine + Uroporphyrinogen III → 2 S-Adenosyl-L-homocysteine + Dihydrosirohydrochlorin + H+ | cytosol | 2.1.1.107 | TTHE_RS07935 or cobA | -
Sirohydrochlorin dehydrogenase (NAD) | Dihydrosirohydrochlorin + NAD+ → H+ + NADH + Sirohydrochlorin | cytosol | 1.3.1.76 | TTHE_RS07935 | -
Sirohydrochlorin ferrochelatase | Fe2+ + Sirohydrochlorin → 3 H+ + Siroheme | cytosol | 4.99.1.4 | TTHE_RS07935 | -
Glutamyl-tRNA reductase | L-Glutamyl-tRNA(Glu) + H+ + NADPH → L-Glutamate 1-semialdehyde + NADP+ + TRNA (Glu) | cytosol | 1.2.1.70 | hemA | -
Glutamyl-tRNA synthetase | ATP + L-Glutamate + TRNA (Glu) → AMP + L-Glutamyl-tRNA(Glu) + Diphosphate | cytosol | 6.1.1.24 | gltX or gltX | -

Genes: thrC, mltG, TTHE_RS02890, TTHE_RS01745, thiC, WP_013296597.1, panD, nadB, hydE, ispE, TTHE_RS00115, TTHE_RS05160, menA, TTHE_RS03860, fsa, TTHE_RS01820, folP, WP_013297560.1, TTHE_RS06515, TTHE_RS06760, TTHE_RS00700, TTHE_RS05410, coaE, ilvC, dxr, dxs, gap, TTHE_RS06975, TTHE_RS12400, hemL, hemA, gltX, folE, queF, TTHE_RS07700, thiM, hemC, thiD, folK, nifS, sufU, ispG, ispF, ispD, panB, ligA, TTHE_RS06535, mnmA, TTHE_RS13600, TTHE_RS03565, TTHE_RS05475, nadC, panC, serA, TTHE_RS01840, hemB, coaBC, coaD, TTHE_RS02710, nadA, TTHE_RS00110, ribH, TTHE_RS03495, TTHE_RS07935, hydG, WP_013297731.1, thiI, thiE, WP_013297734.1, TTHE_RS07050, cobA